Organism: Bifidobacterium platyrrhinorum. Proteins placed by automatic annotation (unreviewed entries).

Member: phosphatidylglycerol--prolipoprotein diacylglyceryl transferase (EC 2.5.1.145). Genes: lgt (GFD21_02595, A0A6L9SQ93)
  L-cysteinyl-[prolipoprotein] + a 1,2-diacyl-sn-glycero-3-phospho-(1'-sn-glycerol) = an S-1,2-diacyl-sn-glyceryl-L-cysteinyl-[prolipoprotein] + sn-glycerol 1-phosphate + H(+) [RHEA:56712]

Pathway: lipoprotein biosynthesis (diacylglyceryl transfer) (protein modification) in Bifidobacterium platyrrhinorum.
